Molybdopterin biosynthesis in Gordonia sputi NBRC 100414

Class: Cofactor biosynthesis. Proteins placed by automatic annotation (unreviewed entries).

Member: molybdopterin molybdotransferase (EC 2.10.1.1). Genes: moeA1 (GOSPT_080_00200, H5U246), moeA (GOSPT_123_00050, H5U643)
  adenylyl-molybdopterin + molybdate = Mo-molybdopterin + AMP + H(+) [RHEA:35047]
Member: GTP 3',8-cyclase (EC 4.1.99.22). Genes: moaA1 (GOSPT_028_00060, H5TXB0)
  GTP + AH2 + S-adenosyl-L-methionine = (8S)-3',8-cyclo-7,8-dihydroguanosine 5'-triphosphate + 5'-deoxyadenosine + L-methionine + A + H(+) [RHEA:49576]
Member: cyclic pyranopterin monophosphate synthase (EC 4.6.1.17). Genes: moaCB (GOSPT_028_00120, H5TXB6)
  (8S)-3',8-cyclo-7,8-dihydroguanosine 5'-triphosphate = cyclic pyranopterin phosphate + diphosphate [RHEA:49580]
Other members. Genes: moaCB (GOSPT_028_00110, H5TXB5)
